Limosilactobacillus fermentum PC10
==================================

Carbohydrate-active enzymes of this genome, by CAZy family (locus or protein name [GenBank protein]).
Taxonomy ID: 1613
Lineage: cellular organisms; Bacteria; Bacillati; Bacillota; Bacilli; Lactobacillales; Lactobacillaceae; Limosilactobacillus
Glycoside Hydrolases (GH) in 11 proteins; GlycosylTransferases (GT) in 19 proteins; Carbohydrate-Binding Modules (CBM) in 5 proteins

GH2
  OS909_01445 [WNY96916.1]
  OS909_07785 [WNY96327.1]
GH25
  OS909_07850 [WNY96335.1]
GH32
  OS909_08515 [WNY96447.1]
GH36
  OS909_09570 [WNY96630.1]
GH73
  OS909_07435 [WNY96266.1]
  OS909_07395 [WNY96261.1]
  OS909_06980 [WNY96196.1]
  OS909_07940 [WNY96353.1]
GH73+CBM50+CBM50+CBM50+CBM50+CBM50
  OS909_09725 [WNY96660.1]
GH78
  OS909_08860 [WNY96504.1]
GT2
  OS909_05985 [WNY96016.1]
  OS909_07375 [WNY96257.1]
  OS909_07360 [WNY96254.1]
  OS909_07385 [WNY96259.1]
GT4
  OS909_07265 [WNY96236.1]
  OS909_00295 [WNY96734.1]
  OS909_00560 [WNY96776.1]
  OS909_07260 [WNY96235.1]
  OS909_00300 (Asp1) [WNY96735.1]
  OS909_00600 [WNY96784.1]
  OS909_00590 [WNY96782.1]
GT28
  OS909_03235 (MurG) [WNY97228.1]
GT51
  OS909_06905 [WNY96182.1]
  OS909_06060 [WNY96027.1]
GT111
  OS909_07465 [WNY96272.1]
GT113
  OS909_07365 [WNY96255.1]
GT119
  OS909_03380 [WNY97255.1]
  OS909_02515 [WNY97114.1]
GT125
  OS909_07460 [WNY96271.1]
CBM50
  OS909_02185 [WNY97059.1]
  OS909_02625 [WNY97136.1]
  OS909_02925 [WNY97190.1]
  OS909_07125 [WNY96223.1]